One subsystem of Pseudogracilibacillus_sp__MAG_01__testmultiplegenomes_RAST_fbamodel_SEED_model (TheMEMOLab/SalmonMicrobialGenomeAtlas_SMGA), a genome-scale metabolic model of Pseudogracilibacillus sp.: 18 reactions and 9 genes.
The model file names no subsystems; reactions are grouped by the subsystem or pathway that their identifiers have in BiGG, VMH, KEGG or MetaCyc, so a group may be only a fragment of its pathway.

1. (S)-3-Hydroxytetradecanoyl-CoA:NAD+ oxidoreductase, EC 1.1.1.211, 1.1.1.35
   NAD + (S)-3-Hydroxytetradecanoyl-CoA ⇌ NADH + H+ + 3-Oxotetradecanoyl-CoA  (cytosol_0)
   Genes: Pseudogracilibacillus_sp._MAG_01__testmultiplegenomes.RAST.CDS.743

2. Lauroyl-CoA:acetyl-CoA C-acyltransferase, EC 2.3.1.16
   Acetyl-CoA + Lauroyl-CoA ⇌ CoA + 3-Oxotetradecanoyl-CoA  (cytosol_0)
   Genes: Pseudogracilibacillus_sp._MAG_01__testmultiplegenomes.RAST.CDS.1434 or Pseudogracilibacillus_sp._MAG_01__testmultiplegenomes.RAST.CDS.1434

3. (S)-3-Hydroxyhexadecanoyl-CoA hydro-lyase, EC 4.2.1.17, 4.2.1.74
   (S)-3-Hydroxyhexadecanoyl-CoA ⇌ H2O + (2E)-Hexadecenoyl-CoA  (cytosol_0)
   Genes: Pseudogracilibacillus_sp._MAG_01__testmultiplegenomes.RAST.CDS.1688 or Pseudogracilibacillus_sp._MAG_01__testmultiplegenomes.RAST.CDS.1024 or Pseudogracilibacillus_sp._MAG_01__testmultiplegenomes.RAST.CDS.337 or Pseudogracilibacillus_sp._MAG_01__testmultiplegenomes.RAST.CDS.149

4. (S)-Hydroxyhexanoyl-CoA:NAD+ oxidoreductase, EC 1.1.1.211, 1.1.1.35
   NAD + (S)-Hydroxyhexanoyl-CoA ⇌ NADH + H+ + 3-Oxohexanoyl-CoA  (cytosol_0)
   Genes: Pseudogracilibacillus_sp._MAG_01__testmultiplegenomes.RAST.CDS.1549 or Pseudogracilibacillus_sp._MAG_01__testmultiplegenomes.RAST.CDS.743

5. butanoyl CoA acetyl CoA C butanoyltransferase, EC 2.3.1.16, 2.3.1.9
   Acetyl-CoA + Butyryl-CoA ⇌ CoA + 3-Oxohexanoyl-CoA  (cytosol_0)
   Genes: Pseudogracilibacillus_sp._MAG_01__testmultiplegenomes.RAST.CDS.1434 or (Pseudogracilibacillus_sp._MAG_01__testmultiplegenomes.RAST.CDS.1434 or Pseudogracilibacillus_sp._MAG_01__testmultiplegenomes.RAST.CDS.1547) or Pseudogracilibacillus_sp._MAG_01__testmultiplegenomes.RAST.CDS.742

6. (S)-Hydroxyhexanoyl-CoA hydro-lyase, EC 4.2.1.-, 4.2.1.17, 4.2.1.74
   (S)-Hydroxyhexanoyl-CoA ⇌ H2O + (2E)-Hexenoyl-CoA  (cytosol_0)
   Genes: Pseudogracilibacillus_sp._MAG_01__testmultiplegenomes.RAST.CDS.149 or Pseudogracilibacillus_sp._MAG_01__testmultiplegenomes.RAST.CDS.1024 or Pseudogracilibacillus_sp._MAG_01__testmultiplegenomes.RAST.CDS.1688 or Pseudogracilibacillus_sp._MAG_01__testmultiplegenomes.RAST.CDS.337

7. (S)-3-Hydroxyhexadecanoyl-CoA:NAD+ oxidoreductase, EC 1.1.1.211, 1.1.1.35
   NAD + (S)-3-Hydroxyhexadecanoyl-CoA ⇌ NADH + H+ + 3-Oxopalmitoyl-CoA  (cytosol_0)
   Genes: Pseudogracilibacillus_sp._MAG_01__testmultiplegenomes.RAST.CDS.743

8. myristoyl-CoA:acetylCoA C-myristoyltransferase, EC 2.3.1.155, 2.3.1.16
   Acetyl-CoA + Myristoyl-CoA ⇌ CoA + 3-Oxopalmitoyl-CoA  (cytosol_0)
   Genes: Pseudogracilibacillus_sp._MAG_01__testmultiplegenomes.RAST.CDS.1434 or Pseudogracilibacillus_sp._MAG_01__testmultiplegenomes.RAST.CDS.742

9. Hexanoyl-CoA:acetyl-CoA C-acyltransferase, EC 2.3.1.16
   Acetyl-CoA + Hexanoyl-CoA ⇌ CoA + 3-Oxooctanoyl-CoA  (cytosol_0)
   Genes: Pseudogracilibacillus_sp._MAG_01__testmultiplegenomes.RAST.CDS.1434 or Pseudogracilibacillus_sp._MAG_01__testmultiplegenomes.RAST.CDS.742

10. (S)-Hydroxyoctanoyl-CoA:NAD+ oxidoreductase, EC 1.1.1.211, 1.1.1.35
   NAD + (S)-Hydroxyoctanoyl-CoA ⇌ NADH + H+ + 3-Oxooctanoyl-CoA  (cytosol_0)
   Genes: Pseudogracilibacillus_sp._MAG_01__testmultiplegenomes.RAST.CDS.743

11. (S)-Hydroxydecanoyl-CoA hydro-lyase, EC 4.2.1.17, 4.2.1.74
   (S)-Hydroxydecanoyl-CoA ⇌ H2O + (2E)-Decenoyl-CoA  (cytosol_0)
   Genes: Pseudogracilibacillus_sp._MAG_01__testmultiplegenomes.RAST.CDS.149 or Pseudogracilibacillus_sp._MAG_01__testmultiplegenomes.RAST.CDS.1024 or Pseudogracilibacillus_sp._MAG_01__testmultiplegenomes.RAST.CDS.1688 or Pseudogracilibacillus_sp._MAG_01__testmultiplegenomes.RAST.CDS.337

12. (S)-3-Hydroxydodecanoyl-CoA hydro-lyase, EC 4.2.1.17, 4.2.1.74
   (S)-3-Hydroxydodecanoyl-CoA ⇌ H2O + (2E)-Dodecenoyl-CoA  (cytosol_0)
   Genes: Pseudogracilibacillus_sp._MAG_01__testmultiplegenomes.RAST.CDS.149 or Pseudogracilibacillus_sp._MAG_01__testmultiplegenomes.RAST.CDS.1688 or Pseudogracilibacillus_sp._MAG_01__testmultiplegenomes.RAST.CDS.1024 or Pseudogracilibacillus_sp._MAG_01__testmultiplegenomes.RAST.CDS.337

13. (S)-Hydroxydecanoyl-CoA:NAD+ oxidoreductase, EC 1.1.1.211, 1.1.1.35
   NAD + (S)-Hydroxydecanoyl-CoA ⇌ NADH + H+ + 3-Oxodecanoyl-CoA  (cytosol_0)
   Genes: Pseudogracilibacillus_sp._MAG_01__testmultiplegenomes.RAST.CDS.743

14. Octanoyl-CoA:acetyl-CoA C-acyltransferase, EC 2.3.1.16
   Acetyl-CoA + Octanoyl-CoA ⇌ CoA + 3-Oxodecanoyl-CoA  (cytosol_0)
   Genes: Pseudogracilibacillus_sp._MAG_01__testmultiplegenomes.RAST.CDS.1434 or Pseudogracilibacillus_sp._MAG_01__testmultiplegenomes.RAST.CDS.1434 or Pseudogracilibacillus_sp._MAG_01__testmultiplegenomes.RAST.CDS.742

15. (S)-Hydroxyoctanoyl-CoA hydro-lyase, EC 4.2.1.17, 4.2.1.74
   (S)-Hydroxyoctanoyl-CoA ⇌ H2O + (2E)-Octenoyl-CoA  (cytosol_0)
   Genes: Pseudogracilibacillus_sp._MAG_01__testmultiplegenomes.RAST.CDS.149 or Pseudogracilibacillus_sp._MAG_01__testmultiplegenomes.RAST.CDS.1688 or Pseudogracilibacillus_sp._MAG_01__testmultiplegenomes.RAST.CDS.1024 or Pseudogracilibacillus_sp._MAG_01__testmultiplegenomes.RAST.CDS.337

16. Decanoyl-CoA:acetyl-CoA C-acyltransferase, EC 2.3.1.16
   Acetyl-CoA + Decanoyl-CoA ⇌ CoA + 3-Oxododecanoyl-CoA  (cytosol_0)
   Genes: Pseudogracilibacillus_sp._MAG_01__testmultiplegenomes.RAST.CDS.1434 or Pseudogracilibacillus_sp._MAG_01__testmultiplegenomes.RAST.CDS.1434 or Pseudogracilibacillus_sp._MAG_01__testmultiplegenomes.RAST.CDS.742

17. (S)-3-Hydroxydodecanoyl-CoA:NAD+ oxidoreductase, EC 1.1.1.211, 1.1.1.35
   NAD + (S)-3-Hydroxydodecanoyl-CoA ⇌ NADH + H+ + 3-Oxododecanoyl-CoA  (cytosol_0)
   Genes: Pseudogracilibacillus_sp._MAG_01__testmultiplegenomes.RAST.CDS.743

18. (S)-3-Hydroxytetradecanoyl-CoA hydro-lyase, EC 4.2.1.17, 4.2.1.74
   (S)-3-Hydroxytetradecanoyl-CoA ⇌ H2O + (2E)-Tetradecenoyl-CoA  (cytosol_0)
   Genes: Pseudogracilibacillus_sp._MAG_01__testmultiplegenomes.RAST.CDS.1688 or Pseudogracilibacillus_sp._MAG_01__testmultiplegenomes.RAST.CDS.1024 or Pseudogracilibacillus_sp._MAG_01__testmultiplegenomes.RAST.CDS.337 or Pseudogracilibacillus_sp._MAG_01__testmultiplegenomes.RAST.CDS.149

Subsystem: Fatty acid elongation